EMBL GEMs Bacillus campisalis SA2 6: Membrane bioenergetics
Organism: Bacillus campisalis SA2 6
4 reactions and 9 genes.
The model file names no subsystems; reactions are grouped by the subsystem or pathway that their identifiers have in BiGG, VMH, KEGG or MetaCyc, so a group may be only a fragment of its pathway.

1. FMN reductase  NADPH dependent
   FMN + H+ + NADPH → NADP+ + Flavin mononucleotide reduced  (cytosol)
   Genes: WP_046526033.1

2. Menaquinol oxidase  71 protons
   2 H+ [cytosol] + 0.5 O2 [cytosol] + Menaquinol 7 [cytosol] → H2O [cytosol] + 2 H+ [extracellular space] + Menaquinone 7 [cytosol]
   Genes: WP_046524693.1 and WP_046524694.1

3. NADH dehydrogenase  Menaquinone 7  no proton
   H+ + NADH + Menaquinone 7 → NAD+ + Menaquinol 7  (cytosol)
   Genes: WP_046522365.1 or WP_046522369.1

4. Menauinol oxidase  72 protons
   4 H+ [cytosol] + 0.5 O2 [cytosol] + Menaquinol 7 [cytosol] → H2O [cytosol] + 4 H+ [extracellular space] + Menaquinone 7 [cytosol]
   Genes: WP_046523967.1 and WP_046523968.1 and WP_046523969.1 and WP_046523970.1